Carbon fixation pathways in prokaryotes - Lacinutrix venerupis
KEGG pathway lvn00720
Organism: Lacinutrix venerupis (Prokaryotes > Bacteria > Bacteroidota > Lacinutrix)
Derived from the reference map by orthology, which does not show that the pathway is active here.
Class: Metabolism > Energy metabolism

## Reductive citrate cycle (Arnon-Buchanan cycle) (module M00173, partly present)
Step 1: Acetyl-CoA => Pyruvate. Reaction R01196 or R10866. No gene is listed for this step.
Step 2: Pyruvate => Phosphoenolpyruvate. ATP + Pyruvate + H2O <=> AMP + Phosphoenolpyruvate + Orthophosphate (R00199, EC 2.7.9.2). Catalysed by pyruvate, water dikinase: BWR22_08175.
Step 3: Phosphoenolpyruvate => Oxaloacetate. Orthophosphate + Oxaloacetate <=> H2O + Phosphoenolpyruvate + CO2 (R00345, EC 4.1.1.31). Catalysed by phosphoenolpyruvate carboxylase: BWR22_13565.
Step 4: Oxaloacetate => (S)-Malate. (S)-Malate + NAD+ <=> Oxaloacetate + NADH + H+ (R00342, EC 1.1.1.37). Catalysed by malate dehydrogenase: BWR22_04135.
Step 5: (S)-Malate <=> Fumarate. (S)-Malate <=> Fumarate + H2O (R01082, EC 4.2.1.2). Catalysed by fumarate hydratase, class II: BWR22_08745.
Step 6: Fumarate <=> Succinate. Quinone + Succinate <=> Hydroquinone + Fumarate (R02164, EC 1.3.5.1). Catalysed by succinate dehydrogenase flavoprotein subunit: sdhA (BWR22_00130); succinate dehydrogenase iron-sulfur subunit: BWR22_00125; succinate dehydrogenase cytochrome b subunit: BWR22_00135.
Step 7: Succinate => Succinyl-CoA. ATP + Succinate + CoA <=> ADP + Orthophosphate + Succinyl-CoA (R00405, EC 6.2.1.5). Catalysed by succinyl-CoA synthetase alpha subunit: BWR22_08015; succinyl-CoA synthetase beta subunit: BWR22_11210.
Step 8: Succinyl-CoA => 2-Oxoglutarate. Reaction R01197. No gene is listed for this step.
Step 9: 2-Oxoglutarate => Isocitrate. Isocitrate + NADP+ <=> 2-Oxoglutarate + CO2 + NADPH + H+ (R00267, EC 1.1.1.42). Catalysed by isocitrate dehydrogenase: BWR22_09630.
Step 10: Isocitrate => cis-Aconitate. Isocitrate <=> cis-Aconitate + H2O (R01900, EC 4.2.1.3). Catalysed by aconitate hydratase: BWR22_09870; aconitate hydratase 2 / 2-methylisocitrate dehydratase: BWR22_09875.
Step 11: cis-Aconitate => Citrate. Citrate <=> cis-Aconitate + H2O (R01325, EC 4.2.1.3). Catalysed by aconitate hydratase: BWR22_09870; aconitate hydratase 2 / 2-methylisocitrate dehydratase: BWR22_09875.
Step 12: Citrate => (3S)-Citryl-CoA. Reaction R01322. No gene is listed for this step.
Step 13: (3S)-Citryl-CoA => Oxaloacetate + Acetyl-CoA. Reaction R00354. No gene is listed for this step.

## Further reactions
- Acetyl-CoA => Malonyl-CoA. ATP + Acetyl-CoA + HCO3- <=> ADP + Orthophosphate + Malonyl-CoA (R00742, EC 6.4.1.2). Catalysed by acetyl-CoA carboxylase, biotin carboxylase subunit: BWR22_01160; acetyl-CoA carboxylase carboxyl transferase subunit alpha: BWR22_09760; acetyl-CoA carboxylase carboxyl transferase subunit beta: BWR22_13280; acetyl-CoA carboxylase biotin carboxyl carrier protein: BWR22_01155.
- (S)-Methylmalonyl-CoA => (R)-Methylmalonyl-CoA. (R)-Methylmalonyl-CoA <=> (S)-Methylmalonyl-CoA (R02765, EC 5.1.99.1). Catalysed by methylmalonyl-CoA/ethylmalonyl-CoA epimerase: BWR22_01110.
- (R)-Methylmalonyl-CoA <=> Succinyl-CoA (R00833, EC 5.4.99.2). Catalysed by methylmalonyl-CoA mutase: BWR22_10775, BWR22_10785.
- Acetoacetyl-CoA => Acetyl-CoA. 2 Acetyl-CoA <=> CoA + Acetoacetyl-CoA (R00238, EC 2.3.1.9). Catalysed by acetyl-CoA C-acetyltransferase: BWR22_07735.
- 10-Formyltetrahydrofolate => 5,10-Methenyltetrahydrofolate. 5,10-Methenyltetrahydrofolate + H2O <=> 10-Formyltetrahydrofolate + H+ (R01655, EC 3.5.4.9). Catalysed by methylenetetrahydrofolate dehydrogenase (NADP+) / methenyltetrahydrofolate cyclohydrolase: BWR22_04055.
- 5,10-Methenyltetrahydrofolate => 5,10-Methylenetetrahydrofolate. 5,10-Methylenetetrahydrofolate + NADP+ <=> 5,10-Methenyltetrahydrofolate + NADPH (R01220, EC 1.5.1.5). Catalysed by methylenetetrahydrofolate dehydrogenase (NADP+) / methenyltetrahydrofolate cyclohydrolase: BWR22_04055.
- 5,10-Methylenetetrahydrofolate => 5-Methyltetrahydrofolate. 5-Methyltetrahydrofolate + NAD+ <=> 5,10-Methylenetetrahydrofolate + NADH + H+ (R07168, EC 1.5.1.54). Catalysed by methylenetetrahydrofolate reductase (NADH): BWR22_12575.
- Acetate => Acetyl-CoA. ATP + Acetate + CoA <=> AMP + Diphosphate + Acetyl-CoA (R00235, EC 6.2.1.1). Catalysed by acetyl-CoA synthetase: BWR22_07430.
